# Cholinergic synapse - Enhydra lutris kenyoni (northern sea otter)
KEGG pathway elk04725
Organism: Enhydra lutris kenyoni (northern sea otter) (Eukaryotes > Animals > Mammals > Carnivora)
Derived from the reference map by orthology, which does not show that the pathway is active here.
Class: Organismal Systems > Nervous system

Acetylcholine (ACh) is a neurotransmitter widely distributed in the central (and also peripheral, autonomic and enteric) nervous system (CNS). In the CNS, ACh facilitates many functions, such as learning, memory, attention and motor control. When released in the synaptic cleft, ACh binds to two distinct types of receptors: Ionotropic nicotinic acetylcholine receptors (nAChR) and metabotropic muscarinic acetylcholine receptors (mAChRs). The activation of nAChR by ACh leads to the rapid influx of Na+ and Ca2+ and subsequent cellular depolarization. Activation of mAChRs is relatively slow (milliseconds to seconds) and, depending on the subtypes present (M1-M5), they directly alter cellular homeostasis of phospholipase C, inositol trisphosphate, cAMP, and free calcium. In the cleft, ACh may also be hydrolyzed by acetylcholinesterase (AChE) into choline and acetate. The choline derived from ACh hydrolysis is recovered by a presynaptic high-affinity choline transporter (CHT).

Interactions and regulation (reference wiring, genes placed by orthology)
  Key: -> activation, -| inhibition, => induced expression, =| repressed expression, --- binding, -+- dissociation, ..> indirect effect, -/- lost interaction, ... state change.
  Calcium cation -> 111158087 [PRKCA]/111162208 [PRKCB]/111139613 [PRKCG]
  Acetylcholine -> 111152067 [CHRM2]; 111150135 [CHRM4]; 111152691 [CHRNA7]; 111150081 [CHRM1]/111144973 [CHRM3]/111140224 [CHRM5]; 111140224 [CHRM5]; 111144973 [CHRM3]; 111150081 [CHRM1]; 111152691 [CHRNA7] group (111152691 [CHRNA7], 111141686 [CHRNA4], 111138994 [CHRNB2], 111152661 [CHRNA3], 111152659 [CHRNB4], 111144533 [CHRNA6])
  111152067 [CHRM2] -> GNAI3 group (GNAI3, GNB5, GNG14, 111155312 [GNAI], 111143783 [GNAI], 111157367 [GNAO], 111154601 [GNB1], 111145586 [GNB2], 111159773 [GNB3], 111148588 [GNB4], 111159618 [GNG2], 111149566 [GNG3], 111160502 [GNG4], 111143000 [GNG5], 111161718 [GNG7], 111160835 [GNG8], 111145828 [GNG10], 111147333 [GNG11], 111142967 [GNG12], 111156207 [GNG13], 111147281 [GNGT1], 111151818 [GNGT2])
  GNAI3 group -| 111162543 [CACNA1A]/111145672 [CACNA1B]
  111150135 [CHRM4] -> GNAI3 group
  111150081 [CHRM1] -> 111153498 [GNAQ]/111161857 [GNA11]
  111153498 [GNAQ]/111161857 [GNA11] -> 111141432 [PLCB] group (111141432 [PLCB], 111162302 [PLCB], 111141620 [PLCB], 111150005 [PLCB])
  111141432 [PLCB] group -> D-myo-Inositol 1,4,5-trisphosphate; Diacylglycerol
  Diacylglycerol -> 111158087 [PRKCA]/111162208 [PRKCB]/111139613 [PRKCG]
  D-myo-Inositol 1,4,5-trisphosphate -> ITPR1/ITPR2/ITPR3
  111144973 [CHRM3] -> 111153498 [GNAQ]/111161857 [GNA11]
  111140224 [CHRM5] -> 111153498 [GNAQ]/111161857 [GNA11]
  GNAI3 group -> KCNJ3/KCNJ6; 111155215 [PIK3CG]/111161090 [PIK3R5_6]/111161150 [PIK3R5_6]
  GNAI3 group -| ADCY3 group (ADCY3, 111157054 [ADCY1], 111153427 [ADCY2], 111162403 [ADCY4], 111155044 [ADCY5], 111157825 [ADCY6], 111157326 [ADCY7], 111146667 [ADCY8], 111156133 [ADCY9])
  111155215 [PIK3CG]/111161090 [PIK3R5_6]/111161150 [PIK3R5_6] -> 111140316 [HRAS]/111159984 [KRAS]/111143238 [NRAS] (indirect effect)
  111140316 [HRAS]/111159984 [KRAS]/111143238 [NRAS] -> 111153158 [MAP2K1] (indirect effect)
  111153158 [MAP2K1] -> 111162236 [ERK]/111142759 [ERK] (phosphorylation)
  111162236 [ERK]/111142759 [ERK] -> FOS
  ADCY3 group -> 3',5'-Cyclic AMP
  3',5'-Cyclic AMP -> 111162516 [PKA]/111143399 [PKA]
  111162516 [PKA]/111143399 [PKA] -> Sodium cation/Calcium cation
  111162516 [PKA]/111143399 [PKA] -> ADCY3 group
  111162516 [PKA]/111143399 [PKA] -> 111162236 [ERK]/111142759 [ERK] (indirect effect)
  Sodium cation/Calcium cation -> 111140840 [CAMK2] group (111140840 [CAMK2], 111145432 [CAMK2], 111153485 [CAMK2], 111156985 [CAMK2], 111148267 [CAMK4]); 111158275 [FYN]
  111158275 [FYN] -> 111155003 [PIK3CA_B_D] group (111155003 [PIK3CA_B_D], 111147545 [PIK3CA_B_D], 111154641 [PIK3CA_B_D], 111143470 [PIK3R1_2_3], 111155224 [PIK3R1_2_3], 111143790 [PIK3R1_2_3])
  111155003 [PIK3CA_B_D] group -> 111161374 [AKT]/111148765 [AKT]/111150885 [AKT] (phosphorylation)
  111161374 [AKT]/111148765 [AKT]/111150885 [AKT] -> BCL2
  111140840 [CAMK2] group -> 111162236 [ERK]/111142759 [ERK] (indirect effect)
  111162236 [ERK]/111142759 [ERK] -> 111147575 [CREB1] group (111147575 [CREB1], 111157635 [ATF4], 111151973 [CREB3], 111146280 [CREB3], 111150050 [CREB3], 111138943 [CREB3], 111161856 [CREB3], 111147321 [CREB5]) (indirect effect)
  111152691 [CHRNA7] group -> 111153517 [JAK2]
  111153517 [JAK2] -> 111155003 [PIK3CA_B_D] group

Genes
  111145252: choline O-acetyltransferase [K00623; EC 2.3.1.6]
  111145623: acetylcholinesterase isoform X1 [K01049; EC 3.1.1.7]
  111145430: vesicular acetylcholine transporter [K14636]
  111150081: muscarinic acetylcholine receptor M1 [K04129]
  111144973: muscarinic acetylcholine receptor M3 [K04131]
  111140224: muscarinic acetylcholine receptor M5 [K04133]
  111153498: guanine nucleotide-binding protein G(q) subunit alpha [K04634]
  111161857: guanine nucleotide-binding protein subunit alpha-11 [K04635]
  111141432: 1-phosphatidylinositol 4,5-bisphosphate phosphodiesterase beta-1 [K05858; EC 3.1.4.11]
  111162302: 1-phosphatidylinositol 4,5-bisphosphate phosphodiesterase beta-2 isoform X1 [K05858; EC 3.1.4.11]
  111141620: 1-phosphatidylinositol 4,5-bisphosphate phosphodiesterase beta-4 isoform X1 [K05858; EC 3.1.4.11]
  111150005: 1-phosphatidylinositol 4,5-bisphosphate phosphodiesterase beta-3 isoform X1 [K05858; EC 3.1.4.11]
  ITPR1 (111144005): inositol 1,4,5-triphosphate receptor type 1 [K04958]
  ITPR2 (111159979): inositol 1,4,5-triphosphate receptor type 2 [K04959]
  ITPR3 (111152507): inositol 1,4,5-triphosphate receptor type 3 [K04960]
  111158087: protein kinase C alpha type isoform X1 [K02677; EC 2.7.11.13]
  111162208: protein kinase C beta type isoform X1 [K19662; EC 2.7.11.13]
  111139613: protein kinase C gamma type [K19663; EC 2.7.11.13]
  111149772: potassium voltage-gated channel subfamily KQT member 1 [K04926]
  111141924: potassium voltage-gated channel subfamily KQT member 2 isoform X1 [K04927]
  111146660: potassium voltage-gated channel subfamily KQT member 3 [K04928]
  111143291: potassium voltage-gated channel subfamily KQT member 4 isoform X1 [K04929]
  111152345: potassium voltage-gated channel subfamily KQT member 5 isoform X1 [K04930]
  KCNJ2 (111158151): inward rectifier potassium channel 2 [K04996]
  111139242: ATP-sensitive inward rectifier potassium channel 12 [K05005]
  KCNJ4 (111157656): inward rectifier potassium channel 4 [K04998]
  KCNJ14 (111160668): ATP-sensitive inward rectifier potassium channel 14 [K05007]
  111152067: muscarinic acetylcholine receptor M2 [K04130]
  111150135: muscarinic acetylcholine receptor M4 [K04132]
  111155312: guanine nucleotide-binding protein G(i) subunit alpha-1 [K04630]
  111143783: guanine nucleotide-binding protein G(i) subunit alpha-2 [K04630]
  GNAI3 (111143343): guanine nucleotide-binding protein G(k) subunit alpha [K04630]
  111157367: guanine nucleotide-binding protein G(o) subunit alpha [K04534]
  111154601: guanine nucleotide-binding protein G(I)/G(S)/G(T) subunit beta-1 [K04536]
  111145586: guanine nucleotide-binding protein G(I)/G(S)/G(T) subunit beta-2 isoform X1 [K04537]
  111159773: guanine nucleotide-binding protein G(I)/G(S)/G(T) subunit beta-3 [K07825]
  111148588: guanine nucleotide-binding protein subunit beta-4 [K04538]
  GNB5 (111140421): guanine nucleotide-binding protein subunit beta-5 [K04539]
  111159618: guanine nucleotide-binding protein G(I)/G(S)/G(O) subunit gamma-2 isoform X1 [K07826]
  111149566: guanine nucleotide-binding protein G(I)/G(S)/G(O) subunit gamma-3 [K04540]
  111160502: guanine nucleotide-binding protein G(I)/G(S)/G(O) subunit gamma-4 [K04541]
  111143000: guanine nucleotide-binding protein G(I)/G(S)/G(O) subunit gamma-5 [K04542]
  111161718: guanine nucleotide-binding protein G(I)/G(S)/G(O) subunit gamma-7 [K04543]
  111160835: guanine nucleotide-binding protein G(I)/G(S)/G(O) subunit gamma-8 [K04544]
  111145828: guanine nucleotide-binding protein G(I)/G(S)/G(O) subunit gamma-10 [K04545]
  111147333: guanine nucleotide-binding protein G(I)/G(S)/G(O) subunit gamma-11 [K04546]
  GNG14 (111162432): uncharacterized LOC105372280 homolog [K04347]
  111142967: guanine nucleotide-binding protein G(I)/G(S)/G(O) subunit gamma-12 [K04347]
  111156207: guanine nucleotide-binding protein G(I)/G(S)/G(O) subunit gamma-13 [K04547]
  111147281: guanine nucleotide-binding protein G(T) subunit gamma-T1 [K04548]
  111151818: guanine nucleotide-binding protein G(I)/G(S)/G(O) subunit gamma-T2 [K04549]
  KCNJ3 (111143157): G protein-activated inward rectifier potassium channel 1 [K04997]
  KCNJ6 (111155756): G protein-activated inward rectifier potassium channel 2 [K05000]
  111155215: phosphatidylinositol 4,5-bisphosphate 3-kinase catalytic subunit gamma isoform [K21289; EC 2.7.1.153]
  111161090: phosphoinositide 3-kinase regulatory subunit 6 [K21290]
  111161150: phosphoinositide 3-kinase regulatory subunit 5 [K21290]
  111140316: GTPase HRas isoform X1 [K02833]
  111159984: GTPase KRas isoform X1 [K07827]
  111143238: GTPase NRas [K07828]
  111153158: dual specificity mitogen-activated protein kinase kinase 1 [K04368; EC 2.7.12.2]
  111162236: LOW QUALITY PROTEIN: mitogen-activated protein kinase 3 [K04371; EC 2.7.11.24]
  111142759: mitogen-activated protein kinase 1 [K04371; EC 2.7.11.24]
  FOS (111148602): proto-oncogene protein c-fos [K04379]
  111152691: LOW QUALITY PROTEIN: neuronal acetylcholine receptor subunit alpha-7 [K04809]
  111141686: neuronal acetylcholine receptor subunit alpha-4 isoform X1 [K04806]
  111138994: neuronal acetylcholine receptor subunit beta-2 [K04813]
  111152661: neuronal acetylcholine receptor subunit alpha-3 [K04805]
  111152659: neuronal acetylcholine receptor subunit beta-4 [K04815]
  111144533: neuronal acetylcholine receptor subunit alpha-6 isoform X1 [K04808]
  111157054: adenylate cyclase type 1 [K08041; EC 4.6.1.1]
  111153427: adenylate cyclase type 2 [K08042; EC 4.6.1.1]
  ADCY3 (111154044): adenylate cyclase type 3 isoform X1 [K08043; EC 4.6.1.1]
  111162403: adenylate cyclase type 4 isoform X1 [K08044; EC 4.6.1.1]
  111155044: adenylate cyclase type 5 [K08045; EC 4.6.1.1]
  111157825: adenylate cyclase type 6 [K08046; EC 4.6.1.1]
  111157326: adenylate cyclase type 7 isoform X1 [K08047; EC 4.6.1.1]
  111146667: adenylate cyclase type 8 [K08048; EC 4.6.1.1]
  111156133: adenylate cyclase type 9 [K08049; EC 4.6.1.1]
  111162516: cAMP-dependent protein kinase catalytic subunit alpha isoform X1 [K04345; EC 2.7.11.11]
  111143399: cAMP-dependent protein kinase catalytic subunit beta isoform X1 [K04345; EC 2.7.11.11]
  111147575: cyclic AMP-responsive element-binding protein 1 [K05870]
  111157635: cyclic AMP-dependent transcription factor ATF-4 [K04374]
  111151973: cyclic AMP-responsive element-binding protein 3 [K09048]
  111146280: cyclic AMP-responsive element-binding protein 3 [K09048]
  111150050: cyclic AMP-responsive element-binding protein 3 [K09048]
  111138943: cyclic AMP-responsive element-binding protein 3 [K09048]
  111161856: cyclic AMP-responsive element-binding protein 3 [K09048]
  111147321: cyclic AMP-responsive element-binding protein 5 [K09047]
  111140840: calcium/calmodulin-dependent protein kinase type II subunit alpha [K04515; EC 2.7.11.17]
  111145432: calcium/calmodulin-dependent protein kinase type II subunit gamma isoform X1 [K04515; EC 2.7.11.17]
  111153485: calcium/calmodulin-dependent protein kinase type II subunit delta isoform X1 [K04515; EC 2.7.11.17]
  111156985: calcium/calmodulin-dependent protein kinase type II subunit beta [K04515; EC 2.7.11.17]
  111148267: calcium/calmodulin-dependent protein kinase type IV [K05869; EC 2.7.11.17]
  111153517: tyrosine-protein kinase JAK2 [K04447; EC 2.7.10.2]
  111158275: tyrosine-protein kinase Fyn isoform X1 [K05703; EC 2.7.10.2]
  111155003: LOW QUALITY PROTEIN: phosphatidylinositol 4,5-bisphosphate 3-kinase catalytic subunit beta isoform [K00922; EC 2.7.1.153]
  111147545: phosphatidylinositol 4,5-bisphosphate 3-kinase catalytic subunit alpha isoform [K00922; EC 2.7.1.153]
  111154641: phosphatidylinositol 4,5-bisphosphate 3-kinase catalytic subunit delta isoform isoform X1 [K00922; EC 2.7.1.153]
  111143470: phosphoinositide-3-kinase regulatory subunit alpha/beta/delta [K02649]
  111155224: phosphoinositide-3-kinase regulatory subunit alpha/beta/delta [K02649]
  111143790: phosphoinositide-3-kinase regulatory subunit alpha/beta/delta [K02649]
  111161374: RAC-beta serine/threonine-protein kinase [K04456; EC 2.7.11.1]
  111148765: RAC-alpha serine/threonine-protein kinase isoform X1 [K04456; EC 2.7.11.1]
  111150885: RAC-gamma serine/threonine-protein kinase isoform X1 [K04456; EC 2.7.11.1]
  BCL2 (111154217): apoptosis regulator Bcl-2 [K02161]
  111162543: voltage-dependent calcium channel P/Q type alpha-1A [K04344]
  111145672: voltage-dependent calcium channel N type alpha-1B [K04849]
  111159674: voltage-dependent calcium channel L type alpha-1C [K04850]
  111143738: voltage-dependent calcium channel L type alpha-1D [K04851]
  111150407: voltage-dependent calcium channel L type alpha-1F [K04853]
  111150995: voltage-dependent calcium channel L type alpha-1S [K04857]
  111155953: high affinity choline transporter 1 [K14387]

Compounds on the reference map, across all species
CoA; Acetyl-CoA; Acetate; Calcium cation; Choline; Diacylglycerol; Potassium cation; 3',5'-Cyclic AMP; D-myo-Inositol 1,4,5-trisphosphate; Sodium cation; Acetylcholine; 1-Phosphatidyl-D-myo-inositol 4,5-bisphosphate

Related pathways
  Glycerophospholipid metabolism; MAPK signaling pathway; Calcium signaling pathway; Synaptic vesicle cycle; Fat digestion and absorption
